Organism: Arenibacter troitsensis. Proteins placed by automatic annotation (unreviewed entries).

Sub-pathway: thiamine diphosphate from thiamine phosphate
Step 1 of 1: thiamine-phosphate kinase (EC 2.7.4.16). Genes: thiL (SAMN03080602_03253, A0A1X7KS46)
  thiamine phosphate + ATP = thiamine diphosphate + ADP [RHEA:15913]

Pathway: thiamine diphosphate biosynthesis (cofactor biosynthesis) in Arenibacter troitsensis.
